(R)-mevalonate biosynthesis in Thermocladium modestius

Class: Metabolic intermediate biosynthesis. Proteins placed by automatic annotation (unreviewed entries).

Sub-pathway: (R)-mevalonate from acetyl-CoA
Step 3 of 3: hydroxymethylglutaryl-CoA reductase (NADPH) (EC 1.1.1.34). Genes: GCM10007981_11710 (A0A830GU86)
  (R)-mevalonate + 2 NADP(+) + CoA = (3S)-3-hydroxy-3-methylglutaryl-CoA + 2 NADPH + 2 H(+) [RHEA:15989]
